Histidine metabolism - Elusimicrobium minutum
KEGG pathway emi00340
Organism: Elusimicrobium minutum (Prokaryotes > Bacteria > Elusimicrobiota > Elusimicrobium)
The steps and any description are KEGG's general ones. This genome's genes are matched to them by orthology.
Class: Metabolism > Amino acid metabolism

Histidine biosynthesis, PRPP => histidine (module M00026, complete in this genome)
1) 5-Phospho-alpha-D-ribose 1-diphosphate <=> 1-(5-Phospho-D-ribosyl)-ATP. 1-(5-Phospho-D-ribosyl)-ATP + Diphosphate <=> ATP + 5-Phospho-alpha-D-ribose 1-diphosphate (R01071, EC 2.4.2.17). Catalysed by ATP phosphoribosyltransferase: Emin_0714.
2) 1-(5-Phospho-D-ribosyl)-ATP => Phosphoribosyl-AMP. 1-(5-Phospho-D-ribosyl)-ATP + H2O <=> Phosphoribosyl-AMP + Diphosphate (R04035, EC 3.6.1.31). Catalysed by phosphoribosyl-AMP cyclohydrolase / phosphoribosyl-ATP pyrophosphohydrolase: Emin_0718.
3) Phosphoribosyl-AMP => 5-(5-Phospho-D-ribosylaminoformimino)-1-(5-phosphoribosyl)-imidazole-4-carboxamide. Phosphoribosyl-AMP + H2O <=> 5-(5-Phospho-D-ribosylaminoformimino)-1-(5-phosphoribosyl)-imidazole-4-carboxamide (R04037, EC 3.5.4.19). Catalysed by phosphoribosyl-AMP cyclohydrolase / phosphoribosyl-ATP pyrophosphohydrolase: Emin_0718.
4) 5-(5-Phospho-D-ribosylaminoformimino)-1-(5-phosphoribosyl)-imidazole-4-carboxamide <=> N-(5'-Phospho-D-1'-ribulosylformimino)-5-amino-1-(5''-phospho-D-ribosyl)-4-imidazolecarboxamide (R04640, EC 5.3.1.16). Catalysed by phosphoribosylformimino-5-aminoimidazole carboxamide ribotide isomerase: Emin_0717.
5) N-(5'-Phospho-D-1'-ribulosylformimino)-5-amino-1-(5''-phospho-D-ribosyl)-4-imidazolecarboxamide => D-erythro-1-(Imidazol-4-yl)glycerol 3-phosphate. N-(5'-Phospho-D-1'-ribulosylformimino)-5-amino-1-(5''-phospho-D-ribosyl)-4-imidazolecarboxamide + L-Glutamine <=> D-erythro-1-(Imidazol-4-yl)glycerol 3-phosphate + 1-(5'-Phosphoribosyl)-5-amino-4-imidazolecarboxamide + L-Glutamate (R04558, EC 4.3.2.10). Catalysed by imidazole glycerol-phosphate synthase subunit HisF: Emin_1496; imidazole glycerol-phosphate synthase subunit HisH: Emin_1497.
6) D-erythro-1-(Imidazol-4-yl)glycerol 3-phosphate => 3-(Imidazol-4-yl)-2-oxopropyl phosphate. D-erythro-1-(Imidazol-4-yl)glycerol 3-phosphate <=> 3-(Imidazol-4-yl)-2-oxopropyl phosphate + H2O (R03457, EC 4.2.1.19). Catalysed by imidazoleglycerol-phosphate dehydratase / histidinol-phosphatase: Emin_0716.
7) 3-(Imidazol-4-yl)-2-oxopropyl phosphate <=> L-Histidinol phosphate. L-Histidinol phosphate + 2-Oxoglutarate <=> 3-(Imidazol-4-yl)-2-oxopropyl phosphate + L-Glutamate (R03243, EC 2.6.1.9). Catalysed by histidinol-phosphate aminotransferase: Emin_0712.
8) L-Histidinol phosphate => L-Histidinol. L-Histidinol phosphate + H2O <=> L-Histidinol + Orthophosphate (R03013, EC 3.1.3.15). Catalysed by imidazoleglycerol-phosphate dehydratase / histidinol-phosphatase: Emin_0716.
9) L-Histidinol => L-Histidinal. L-Histidinol + NAD+ <=> L-Histidinal + NADH + H+ (R03012, EC 1.1.1.23). Catalysed by histidinol dehydrogenase: Emin_0715.
10) L-Histidinal => L-Histidine. L-Histidinal + H2O + NAD+ <=> L-Histidine + NADH + H+ (R01163, EC 1.1.1.23). Catalysed by histidinol dehydrogenase: Emin_0715.

Modules complete in this genome
* Histidine biosynthesis, PRPP => histidine (M00026)
